Enzyme classification > EC_4 lyases
Vanilla planifolia, MapMan bin assignment (PLAZA 5.0)

Identifier: 50.4
Parent bin: Enzyme classification
Child terms with annotated genes: Enzyme classification > EC_4 lyases > EC_4.2 carbon-oxygen lyase (29); Enzyme classification > EC_4 lyases > EC_4.3 carbon-nitrogen lyase (7); Enzyme classification > EC_4 lyases > EC_4.4 carbon-sulfur lyase (3)

Enzyme classification > EC_4 lyases > EC_4.2 carbon-oxygen lyase (29):
HPP92_003847, HPP92_023828, HPP92_000029, HPP92_026610, HPP92_017950, HPP92_014287, HPP92_001687, HPP92_008683, HPP92_011474, HPP92_014286, HPP92_004905, HPP92_001387, HPP92_004198, HPP92_023584, HPP92_003846, HPP92_027915, HPP92_014979, HPP92_024357, HPP92_023585, HPP92_014950, HPP92_008684, HPP92_023579, HPP92_008723, HPP92_027491, HPP92_023893,
HPP92_020663, HPP92_007457, HPP92_004906, HPP92_008722

Enzyme classification > EC_4 lyases > EC_4.3 carbon-nitrogen lyase (7):
HPP92_002166, HPP92_003503, HPP92_007443, HPP92_017669, HPP92_017960, HPP92_022517, HPP92_026332

Enzyme classification > EC_4 lyases > EC_4.4 carbon-sulfur lyase (3):
HPP92_022236, HPP92_022247, HPP92_026777
